One subsystem of EMBL GEMs Cellulomonas iranensis NBRC 101100 JCM 18110, a genome-scale metabolic model of Cellulomonas iranensis NBRC 101100 JCM 18110: 65 reactions and 77 genes.
The model file names no subsystems; reactions are grouped by the subsystem or pathway that their identifiers have in BiGG, VMH, KEGG or MetaCyc, so a group may be only a fragment of its pathway.

reaction | equation | compartment | EC | gene rule | PMID
2  hydroxymethyl phenol transport inout via proton symport | H+ [extracellular space] + 2 Hydroxymethyl phenol [extracellular space] ⇌ H+ [cytosol] + 2 Hydroxymethyl phenol [cytosol] | several | - | - | -
2 Phosphoglycolate transport inout via proton symport | H+ [extracellular space] + 2-Phosphoglycolate [extracellular space] ⇌ 2-Phosphoglycolate [cytosol] + H+ [cytosol] | several | - | - | -
ACYSBMNt | Acetyl-cystine-bimane [cytosol] ⇌ Acetyl-cystine-bimane [extracellular space] | several | - | - | -
L-arabinose transport via ABC system | ATP [cytosol] + H2O [cytosol] + L-Arabinose [extracellular space] → ADP [cytosol] + L-Arabinose [cytosol] + H+ [cytosol] + Phosphate [cytosol] | several | 3.6.3.17 | WP_070320053.1 or (WP_070319312.1 and WP_070319323.1 and WP_082739923.1) | -
Arbutin transport via PEPPyr PTS | Phosphoenolpyruvate [cytosol] + Arbutin [extracellular space] → Arbutin 6-phosphate [cytosol] + Pyruvate [cytosol] | several | - | - | -
Beta Alanine transport in via proton symport | Beta-Alanine [extracellular space] + H+ [extracellular space] → Beta-Alanine [cytosol] + H+ [cytosol] | several | - | WP_082739667.1 | -
BMNt | Bimane [cytosol] ⇌ Bimane [extracellular space] | several | - | - | -
Calcium efflux  via ABC system | ATP [cytosol] + Calcium [cytosol] + H2O [cytosol] → ADP [cytosol] + H+ [cytosol] + Phosphate [cytosol] + Calcium [extracellular space] | several | 3.6.3, 3.6.3.8 | WP_070319871.1 | -
Choline transport via ABC system | ATP [cytosol] + H2O [cytosol] + Choline [extracellular space] → ADP [cytosol] + Choline [cytosol] + H+ [cytosol] + Phosphate [cytosol] | several | - | WP_046528005.1 and WP_046528006.1 and WP_070320439.1 and WP_082740239.1 | -
Citrate transport in via Mn complex | Citrate [extracellular space] + H+ [extracellular space] + Mn2+ [extracellular space] → Citrate [cytosol] + H+ [cytosol] + Mn2+ [cytosol] | several | - | - | -
Chloride transport via proton antiport (2:1) (periplasm) | H+ [cytosol] + 2 Chloride [extracellular space] ⇌ 2 Chloride [cytosol] + H+ [extracellular space] | several | - | - | -
Cobalt (Co+2) transport via diffusion (extracellular to cytoplasm) | Co2+ [cytosol] ⇌ Co2+ [extracellular space] | several | - | WP_082131693.1 | -
Dextrin transport in via proton symport | H+ [extracellular space] + Dextrin [extracellular space] → H+ [cytosol] + Dextrin [cytosol] | several | - | - | -
Iron (II) transport via ABC system | ATP [cytosol] + H2O [cytosol] + Fe2+ [extracellular space] → ADP [cytosol] + Fe2+ [cytosol] + H+ [cytosol] + Phosphate [cytosol] | several | - | WP_052748382.1 | -
Iron (III) transport via ABC system | ATP [cytosol] + H2O [cytosol] + Fe3+ [extracellular space] → ADP [cytosol] + Fe3+ [cytosol] + H+ [cytosol] + Phosphate [cytosol] | several | 3.6.3.30 | WP_052748382.1 | -
Ferric iron uptake, plasma membrane | Fe3+ [extracellular space] → Fe3+ [cytosol] | several | - | WP_070318798.1 and WP_070318840.1 and WP_082739717.1 | -
D-fructose transport via PEP:Pyr PTS | Phosphoenolpyruvate [cytosol] + D-Fructose [extracellular space] → D-Fructose 1-phosphate [cytosol] + Pyruvate [cytosol] | several | - | WP_082739587.1 or (WP_046528932.1 and WP_070319953.1) or (WP_070318463.1 and WP_070318481.1 and WP_082739587.1) | -
D-fructose transport in via proton symport (periplasm) | D-Fructose [periplasm] + H+ [periplasm] → D-Fructose [cytosol] + H+ [cytosol] | several | - | WP_046530755.1 | -
D-galactose transport via ABC system | ATP [cytosol] + H2O [cytosol] + D-Galactose [extracellular space] → ADP [cytosol] + D-Galactose [cytosol] + H+ [cytosol] + Phosphate [cytosol] | several | 3.6.3.17 | WP_070318671.1 and WP_070318672.1 and WP_070320258.1 | -
D-glucose transport via ABC system | ATP [cytosol] + H2O [cytosol] + D-Glucose [extracellular space] → ADP [cytosol] + D-Glucose [cytosol] + H+ [cytosol] + Phosphate [cytosol] | several | 3.6.3.17 | (WP_046530296.1 and WP_070319325.1 and WP_070319326.1) or (WP_070318671.1 and WP_070318672.1 and WP_070320258.1) | -
L-glutamine transport via ABC system | ATP [cytosol] + H2O [cytosol] + L-Glutamine [extracellular space] → ADP [cytosol] + L-Glutamine [cytosol] + H+ [cytosol] + Phosphate [cytosol] | several | 3.6.3.21 | WP_046527900.1 and WP_070319238.1 and WP_082739907.1 | -
L-glutamate transport via ABC system | ATP [cytosol] + H2O [cytosol] + L-Glutamate [extracellular space] → ADP [cytosol] + L-Glutamate [cytosol] + H+ [cytosol] + Phosphate [cytosol] | several | 3.6.3.21 | WP_046528053.1 and WP_082131323.1 | -
Glucan transport via ATP transporter | ATP [cytosol] + H2O [cytosol] + Beta-1,3/1,4-glucan (Barley, n=6, Glc beta1->3,4 Glc) [extracellular space] → ADP [cytosol] + H+ [cytosol] + Phosphate [cytosol] + Beta-1,3/1,4-glucan (Barley, n=6, Glc beta1->3,4 Glc) [cytosol] | several | - | - | -
Glucan transport via ATP transporter | ATP [cytosol] + H2O [cytosol] + Beta-1,3/1,4-glucan (Barley, n=4, Glc beta1->3,4 Glc) [extracellular space] → ADP [cytosol] + H+ [cytosol] + Phosphate [cytosol] + Beta-1,3/1,4-glucan (Barley, n=4, Glc beta1->3,4 Glc) [cytosol] | several | - | - | -
Glycine betaine transport via ABC system | ATP [cytosol] + H2O [cytosol] + Glycine betaine [extracellular space] → ADP [cytosol] + Glycine betaine [cytosol] + H+ [cytosol] + Phosphate [cytosol] | several | - | (WP_070320680.1 and WP_070320681.1 and WP_070320682.1) or (WP_046528005.1 and WP_046528006.1 and WP_070320439.1 and WP_082740239.1) | -
Glycine betaine transport via proton symport, reversible | Glycine betaine [extracellular space] + H+ [extracellular space] ⇌ Glycine betaine [cytosol] + H+ [cytosol] | several | - | WP_070319341.1 | -
Sn-Glycerol 3-phosphate transport via ABC system | ATP [cytosol] + H2O [cytosol] + Glycerol 3-phosphate [extracellular space] → ADP [cytosol] + Glycerol 3-phosphate [cytosol] + H+ [cytosol] + Phosphate [cytosol] | several | 3.6.3.20 | WP_046530085.1 and WP_070319914.1 and WP_082659890.1 and WP_082740363.1 | -
Glycerol transport via uniport (facilitated diffusion) | Glycerol [extracellular space] → Glycerol [cytosol] | several | - | WP_046529999.1 | -
Hexadecanoate transport via proton symport | H+ [periplasm] + Hexadecanoate (n-C16:0) [periplasm] → H+ [cytosol] + Hexadecanoate (n-C16:0) [cytosol] | several | - | WP_070319224.1 | -
Hydroquinone transport inout via proton symport | H+ [extracellular space] + Hydroquinone [extracellular space] ⇌ H+ [cytosol] + Hydroquinone [cytosol] | several | - | - | -
Inositol transport in via proton symport | H+ [extracellular space] + Myo-Inositol [extracellular space] ⇌ H+ [cytosol] + Myo-Inositol [cytosol] | several | - | - | -
Potassium ABC transporter | ATP [cytosol] + H2O [cytosol] + Potassium [extracellular space] → ADP [cytosol] + H+ [cytosol] + Potassium [cytosol] + Phosphate [cytosol] | several | 3.6.3.12 | WP_070319401.1 and WP_070320981.1 and WP_082740354.1 | -
Lactose transport via PEP:Pyr PTS | Phosphoenolpyruvate [cytosol] + Lactose [extracellular space] → Pyruvate [cytosol] + Lactose-6-phosphate [cytosol] | several | - | - | -
Lactose transport via ABC system (import) | ATP [cytosol] + H2O [cytosol] + Lactose [extracellular space] → ADP [cytosol] + H+ [cytosol] + Lactose [cytosol] + Phosphate [cytosol] | several | - | WP_070319706.1 and WP_070320995.1 and WP_082740213.1 | -
L LACt3 | L-Lactate [cytosol] + H+ [extracellular space] → H+ [cytosol] + L-Lactate [extracellular space] | several | - | WP_070318376.1 | -
Laminoribiose transport via ABC-transporter | ATP [cytosol] + H2O [cytosol] + Laminaribiose [extracellular space] → ADP [cytosol] + H+ [cytosol] + Phosphate [cytosol] + Laminaribiose [cytosol] | several | - | WP_070318671.1 and WP_070318672.1 and WP_070320258.1 | -
Maltose transport via ABC system | ATP [cytosol] + H2O [cytosol] + Maltose [extracellular space] → ADP [cytosol] + H+ [cytosol] + Maltose [cytosol] + Phosphate [cytosol] | several | 3.6.3.19 | (WP_046530296.1 and WP_070319325.1 and WP_070319326.1) or (WP_070318671.1 and WP_070318672.1 and WP_070320258.1) | -
MALTHPabc | ATP [cytosol] + H2O [cytosol] + Maltoheptaose [extracellular space] → ADP [cytosol] + H+ [cytosol] + Maltoheptaose [cytosol] + Phosphate [cytosol] | several | - | WP_046530296.1 and WP_070319325.1 and WP_070319326.1 | -
Maltotriose transport via ABC system | ATP [cytosol] + H2O [cytosol] + Maltotriose [extracellular space] → ADP [cytosol] + H+ [cytosol] + Maltotriose [cytosol] + Phosphate [cytosol] | several | 3.6.3 | WP_070318671.1 and WP_070318672.1 and WP_070320258.1 | -
Mannotetraose transport via ABC transporter | ATP [cytosol] + H2O [cytosol] + Mannotetraose [extracellular space] → ADP [cytosol] + H+ [cytosol] + Phosphate [cytosol] + Mannotetraose [cytosol] | several | - | - | -
Melibiose transport via ABC system (import) | ATP [cytosol] + H2O [cytosol] + Melibiose [extracellular space] → ADP [cytosol] + H+ [cytosol] + Melibiose [cytosol] + Phosphate [cytosol] | several | - | WP_070318671.1 and WP_070318672.1 and WP_070320258.1 | -
L-methionine transport via ABC system | ATP [cytosol] + H2O [cytosol] + L-Methionine [extracellular space] → ADP [cytosol] + H+ [cytosol] + L-Methionine [cytosol] + Phosphate [cytosol] | several | - | WP_062102036.1 and WP_070319775.1 and WP_070319776.1 | -
Magnesium transport in/out via permease (no H+) | Magnesium [extracellular space] → Magnesium [cytosol] | several | - | WP_070319869.1 or WP_082131693.1 | -
Sodium proton antiporter (H:NA is 2) | Sodium [cytosol] + 2 H+ [extracellular space] → 2 H+ [cytosol] + Sodium [extracellular space] | several | - | WP_070319438.1 or WP_082740207.1 | -
Nitrite transport in via proton symport, reversible | H+ [extracellular space] + Nitrite [extracellular space] ⇌ H+ [cytosol] + Nitrite [cytosol] | several | - | WP_070319747.1 or WP_082740283.1 | -
O-antigen unit (O5) translocase | H+ [periplasm] + Undecaprenyl diphosphate galactose-rhamnose-mannose-abequose-acetyl [cytosol] → H+ [cytosol] + Undecaprenyl diphosphate galactose-rhamnose-mannose-abequose-acetyl [periplasm] | several | - | - | -
O-antigen unit (O5) translocase | Undecaprenyl diphosphate galactose-rhamnose-mannose-abequose-acetyl [periplasm] → Undecaprenyl diphosphate galactose-rhamnose-mannose-abequose-acetyl [extracellular space] | several | - | - | -
Phosphate transport via ABC system | ATP [cytosol] + H2O [cytosol] + Phosphate [extracellular space] → ADP [cytosol] + H+ [cytosol] + 2 Phosphate [cytosol] | several | 3.6.3.27 | WP_046530072.1 | -
L-proline transport via ABC system | ATP [cytosol] + H2O [cytosol] + L-Proline [extracellular space] → ADP [cytosol] + H+ [cytosol] + Phosphate [cytosol] + L-Proline [cytosol] | several | - | (WP_070320680.1 and WP_070320681.1 and WP_070320682.1) or (WP_046528005.1 and WP_046528006.1 and WP_070320439.1 and WP_082740239.1) | -
D-ribose transport via ABC system | ATP [cytosol] + H2O [cytosol] + D-Ribose [extracellular space] → ADP [cytosol] + H+ [cytosol] + Phosphate [cytosol] + D-Ribose [cytosol] | several | 3.6.3.17 | (WP_046530296.1 and WP_070319325.1 and WP_070319326.1) or (WP_070320249.1 and WP_082740196.1 and WP_082740197.1 and WP_082740198.1) | -
L-serine transport via ABC system (periplasm) | ATP [cytosol] + H2O [cytosol] + L-Serine [periplasm] → ADP [cytosol] + H+ [cytosol] + Phosphate [cytosol] + L-Serine [cytosol] | several | - | WP_046528493.1 and WP_070319663.1 and WP_070319664.1 and WP_070319665.1 and WP_070319675.1 | -
Sulfate transport in via proton symport | H+ [extracellular space] + Sulfate [extracellular space] → H+ [cytosol] + Sulfate [cytosol] | several | - | WP_070319017.1 or WP_070319822.1 | -
Thymine transport inout via proton symport | H+ [extracellular space] + Thymine [extracellular space] ⇌ H+ [cytosol] + Thymine [cytosol] | several | - | - | -
Trehalose  transport via ABC system | ATP [cytosol] + H2O [cytosol] + Trehalose [extracellular space] → ADP [cytosol] + H+ [cytosol] + Phosphate [cytosol] + Trehalose [cytosol] | several | - | WP_046530296.1 and WP_070319325.1 and WP_070319326.1 | -
Uracil transport in via proton symport | H+ [extracellular space] + Uracil [extracellular space] → H+ [cytosol] + Uracil [cytosol] | several | - | WP_070319781.1 | -
Xylotriose ABC transport | ATP [cytosol] + H2O [cytosol] + Xylotriose [extracellular space] → ADP [cytosol] + H+ [cytosol] + Phosphate [cytosol] + Xylotriose [cytosol] | several | - | - | -
D-xylose transport via ABC system | ATP [cytosol] + H2O [cytosol] + D-Xylose [extracellular space] → ADP [cytosol] + H+ [cytosol] + Phosphate [cytosol] + D-Xylose [cytosol] | several | - | (WP_046528889.1 and WP_070319847.1 and WP_082131406.1) or (WP_046530296.1 and WP_070319325.1 and WP_070319326.1) | -
Oligo-xylan ABC transport | ATP [cytosol] + H2O [cytosol] + Xylan (4 backbone units, 1 glcur side chain) [extracellular space] → ADP [cytosol] + H+ [cytosol] + Phosphate [cytosol] + Xylan (4 backbone units, 1 glcur side chain) [cytosol] | several | - | - | -
Xylobiose ABC transport | ATP [cytosol] + H2O [cytosol] + Xylobiose [extracellular space] → ADP [cytosol] + H+ [cytosol] + Phosphate [cytosol] + Xylobiose [cytosol] | several | - | - | -
Citrate transport in via Zn complex | Citrate [extracellular space] + H+ [extracellular space] + Zinc [extracellular space] → Citrate [cytosol] + H+ [cytosol] + Zinc [cytosol] | several | - | - | -
Zinc transport out via antiport | Zinc [cytosol] + H+ [extracellular space] + Potassium [extracellular space] → H+ [cytosol] + Potassium [cytosol] + Zinc [extracellular space] | several | - | WP_062101444.1 | -
Copper transport via ABC system | ATP [cytosol] + H2O [cytosol] + Cu2+ [extracellular space] → ADP [cytosol] + Cu2+ [cytosol] + H+ [cytosol] + Phosphate [cytosol] | several | 3.6.3.4 | WP_082739961.1 | -
Copper export via ATPase | ATP [cytosol] + Cu2+ [cytosol] + H2O [cytosol] → ADP [cytosol] + H+ [cytosol] + Phosphate [cytosol] + Cu2+ [extracellular space] | several | 3.6.3.4 | WP_070319440.1 or WP_070319538.1 or WP_082739961.1 | -
Formate transport in via proton symport | Formate [extracellular space] + H+ [extracellular space] → Formate [cytosol] + H+ [cytosol] | several | - | WP_070319747.1 | -
Formate transport out via proton antiport | Formate [cytosol] + H+ [extracellular space] → H+ [cytosol] + Formate [extracellular space] | several | - | WP_070319747.1 | -

Genes: WP_070320053.1, WP_070319312.1, WP_070319323.1, WP_082739923.1, WP_082739667.1, WP_070319871.1, WP_046528005.1, WP_046528006.1, WP_070320439.1, WP_082740239.1, WP_082131693.1, WP_082739961.1, WP_070319440.1, WP_070319538.1, WP_052748382.1, WP_070318798.1, WP_070318840.1, WP_082739717.1, WP_070319747.1, WP_082739587.1, WP_046528932.1, WP_070319953.1, WP_070318463.1, WP_070318481.1, WP_046530755.1, WP_070318671.1, WP_070318672.1, WP_070320258.1, WP_046530296.1, WP_070319325.1, WP_070319326.1, WP_046527900.1, WP_070319238.1, WP_082739907.1, WP_046528053.1, WP_082131323.1, WP_070320680.1, WP_070320681.1, WP_070320682.1, WP_070319341.1, WP_046530085.1, WP_070319914.1, WP_082659890.1, WP_082740363.1, WP_046529999.1, WP_070319224.1, WP_070319401.1, WP_070320981.1, WP_082740354.1, WP_070319706.1, WP_070320995.1, WP_082740213.1, WP_070318376.1, WP_062102036.1, WP_070319775.1, WP_070319776.1, WP_070319869.1, WP_070319438.1, WP_082740207.1, WP_082740283.1, WP_046530072.1, WP_070320249.1, WP_082740196.1, WP_082740197.1, WP_082740198.1, WP_046528493.1, WP_070319663.1, WP_070319664.1, WP_070319665.1, WP_070319675.1, WP_070319017.1, WP_070319822.1, WP_070319781.1, WP_046528889.1, WP_070319847.1, WP_082131406.1, WP_062101444.1

Subsystem: Transport